Streptomycin biosynthesis in Elizabethkingia miricola
Subsystem of 172045.13 (emmamglass/ProbioticsAndWomensHealth), a genome-scale metabolic model of Elizabethkingia miricola. It holds 8 reactions and 15 genes.
The model file names no subsystems; reactions are grouped by the subsystem or pathway that their identifiers have in BiGG, VMH, KEGG or MetaCyc, so a group may be only a fragment of its pathway.
The model names genes by KEGG entries, such as eat:EAT1b_2794. These are probably homologs, not this organism's own genes.

- Inositol 3-phosphate + H2O => Phosphate + L-Inositol in the cytosol. Myo-Inositol-1(Or 4)-Monophosphatase (EC 3.1.3.25), encoded by eat:EAT1b_2794.
- L-Inositol + NAD <=> 2-Inosose + NADH + H+ in the cytosol. myo-Inositol:NAD+ 2-oxidoreductase (EC 1.1.1.18), encoded by srl:SOD_c22250 or vte:BHY08_01340.
- ATP + D-Glucose <=> ADP + H+ + D-glucose-6-phosphate in the cytosol. Hexokinase (EC 2.7.1.1, 2.7.1.2), encoded by elz:FCS00_12305 or egm:AYC65_15150 or elb:VO54_03777 or myl:C3E77_01360.
- Glucose-1-phosphate + TTP <=> PPi + dTDPglucose in the cytosol. Dttp:Alpha-D-Glucose-1-Phosphate Thymidylyltransferase (EC 2.7.7.24), encoded by ego:BBD34_05835 or lkm:EFP84_12855.
- dTDPglucose => H2O + dTDP-4-oxo-6-deoxy-D-glucose in the cytosol. Dtdp-Glucose 4,6-Dehydratase (EC 4.2.1.46), encoded by srub:C2R22_13505 or een:BBD30_10240.
- dTDP-4-oxo-6-deoxy-D-glucose <=> dTDP-4-oxo-L-rhamnose in the cytosol. dTDP-4-dehydro-6-deoxy-D-glucose 3,5-epimerase (EC 5.1.3.13), encoded by ego:BBD34_05850.
- NADPH + H+ + dTDP-4-oxo-L-rhamnose <=> dTDP-rhamnose + NADP in the cytosol. Dtdp-4-Dehydrorhamnose Reductase (EC 1.1.1.133), encoded by elb:VO54_02403 or elz:FCS00_11205.
- Streptomycin + ATP <=> Streptomycin 6-phosphate + ADP + H+ in the cytosol. ATP:streptomycin 6-phosphotransferase (EC 2.7.1.72), encoded by cbd:CBUD_1665.

Genes: srl:SOD_c22250, vte:BHY08_01340, ego:BBD34_05850, srub:C2R22_13505, een:BBD30_10240, elb:VO54_02403, elz:FCS00_11205, eat:EAT1b_2794, elz:FCS00_12305, egm:AYC65_15150, elb:VO54_03777, myl:C3E77_01360, ego:BBD34_05835, lkm:EFP84_12855, cbd:CBUD_1665